# Cysteine and methionine metabolism - Empedobacter haloabium
KEGG pathway ehb00270
Organism: Empedobacter haloabium (Prokaryotes > Bacteria > Betaproteobacteria > unclassified Telluria group)
The steps and any description are KEGG's general ones. This genome's genes are matched to them by orthology.
Class: Metabolism > Amino acid metabolism

Cysteine and methionine are sulfur-containing amino acids. Cysteine is synthesized from serine through different pathways in different organism groups. In bacteria and plants, cysteine is converted from serine (via acetylserine) by transfer of hydrogen sulfide. In animals, methionine-derived homocysteine is used as sulfur source and its condensation product with serine (cystathionine) is converted to cysteine. Cysteine is metabolized to pyruvate in multiple routes. Methionine is an essential amino acid, which animals cannot synthesize. In bacteria and plants, methionine is synthesized from aspartate. S-Adenosylmethionine (SAM), synthesized from methionine and ATP, is a methyl group donor in many important transfer reactions including DNA methylation for regulation of gene expression. SAM may also be used to regenerate methionine in the methionine salvage pathway.

Methionine degradation (module M00035, complete in this genome)
1. L-Methionine => S-Adenosyl-L-methionine. Orthophosphate + Diphosphate + S-Adenosyl-L-methionine <=> ATP + L-Methionine + H2O (R00177, EC 2.5.1.6). Catalysed by S-adenosylmethionine synthetase: metK (E7V67_024915).
2. S-Adenosyl-L-methionine => S-Adenosyl-L-homocysteine. S-Adenosyl-L-methionine + DNA cytosine <=> S-Adenosyl-L-homocysteine + 5-Methylcytosine in DNA (R04858, EC 2.1.1.37). Catalysed by DNA (cytosine-5)-methyltransferase 1: E7V67_022625.
3. S-Adenosyl-L-homocysteine => L-Homocysteine. S-Adenosyl-L-homocysteine + H2O <=> Adenosine + L-Homocysteine (R00192, EC 3.13.2.1). Catalysed by adenosylhomocysteinase: ahcY (E7V67_024910).
4. L-Serine + L-Homocysteine => L-Cystathionine. L-Serine + L-Homocysteine <=> L-Cystathionine + H2O (R01290, EC 4.2.1.22). Catalysed by cystathionine beta-synthase: E7V67_011660, E7V67_014890.

Cysteine biosynthesis, serine => cysteine (module M00021, complete in this genome)
1. L-Serine <=> O-Acetyl-L-serine. L-Serine + Acetyl-CoA <=> O-Acetyl-L-serine + CoA (R00586, EC 2.3.1.30). Catalysed by serine O-acetyltransferase: cysE (E7V67_009510), epsC (E7V67_016415).
2. O-Acetyl-L-serine + Hydrogen sulfide => L-Cysteine. O-Acetyl-L-serine + Hydrogen sulfide <=> L-Cysteine + Acetate (R00897, EC 2.5.1.47). Catalysed by cysteine synthase: cysK (E7V67_001760).

Methionine biosynthesis, aspartate => homoserine => methionine (module M00017, partly present)
1. L-Aspartate => 4-Phospho-L-aspartate. ATP + L-Aspartate <=> ADP + 4-Phospho-L-aspartate (R00480, EC 2.7.2.4). Catalysed by aspartate kinase: E7V67_009615.
2. 4-Phospho-L-aspartate => L-Aspartate 4-semialdehyde. L-Aspartate 4-semialdehyde + Orthophosphate + NADP+ <=> 4-Phospho-L-aspartate + NADPH + H+ (R02291, EC 1.2.1.11). Catalysed by aspartate-semialdehyde dehydrogenase: asd (E7V67_019625).
3. L-Aspartate 4-semialdehyde <=> L-Homoserine. L-Homoserine + NAD+ <=> L-Aspartate 4-semialdehyde + NADH + H+ (R01773, EC 1.1.1.3). Catalysed by homoserine dehydrogenase: E7V67_019400. Alternatively: L-Homoserine + NADP+ <=> L-Aspartate 4-semialdehyde + NADPH + H+ (R01775, EC 1.1.1.3). Catalysed by homoserine dehydrogenase: E7V67_019400.
4. L-Homoserine <=> O-Succinyl-L-homoserine. Succinyl-CoA + L-Homoserine <=> CoA + O-Succinyl-L-homoserine (R01777, EC 2.3.1.46). Catalysed by homoserine O-acetyltransferase/O-succinyltransferase: E7V67_003120; homoserine O-succinyltransferase/O-acetyltransferase: E7V67_021935.
5. O-Succinyl-L-homoserine => L-Cystathionine. Reaction R03260. No gene is listed for this step.
6. From the product of step 3: L-Homoserine => O-Phospho-L-homoserine. Reaction R01771. No gene is listed for this step.
7. O-Phospho-L-homoserine => L-Cystathionine. Reaction R13363. No gene is listed for this step.
8. L-Cystathionine => L-Homocysteine. L-Cystathionine + H2O <=> L-Homocysteine + Ammonia + Pyruvate (R01286, EC 4.4.1.13). Catalysed by cysteine-S-conjugate beta-lyase: E7V67_012095.
9. L-Homocysteine => L-Methionine. 5-Methyltetrahydrofolate + L-Homocysteine <=> Tetrahydrofolate + L-Methionine (R00946, EC 2.1.1.13). Catalysed by 5-methyltetrahydrofolate--homocysteine methyltransferase: metH (E7V67_003295). Alternatively: 5-Methyltetrahydropteroyltri-L-glutamate + L-Homocysteine <=> Tetrahydropteroyltri-L-glutamate + L-Methionine (R04405, EC 2.1.1.14). Catalysed by 5-methyltetrahydropteroyltriglutamate--homocysteine methyltransferase: metE (E7V67_027885).

Further reactions
- S-Adenosyl-L-methionine => S-Adenosylmethioninamine. S-Adenosyl-L-methionine + H+ <=> S-Adenosylmethioninamine + CO2 (R00178, EC 4.1.1.50). Catalysed by S-adenosylmethionine decarboxylase: speD (E7V67_027435).
- S-Adenosylmethioninamine => 5'-Methylthioadenosine. S-Adenosylmethioninamine + Putrescine <=> 5'-Methylthioadenosine + Spermidine (R01920, EC 2.5.1.16). Catalysed by spermidine synthase: E7V67_008850, E7V67_027460.
- 5'-Methylthioadenosine => 5-Methylthio-D-ribose. 5'-Methylthioadenosine + H2O <=> Adenine + 5-Methylthio-D-ribose (R01401, EC 3.2.2.9). Catalysed by adenosylhomocysteine nucleosidase: E7V67_027275.
- 5'-Methylthioadenosine => S-Methyl-5-thio-D-ribose 1-phosphate. 5'-Methylthioadenosine + Orthophosphate <=> Adenine + S-Methyl-5-thio-D-ribose 1-phosphate (R01402, EC 2.4.2.28). Catalysed by purine-nucleoside/S-methyl-5'-thioadenosine phosphorylase / adenosine deaminase: pgeF (E7V67_012040).
- 4-Methylthio-2-oxobutanoic acid => L-Methionine. 4-Methylthio-2-oxobutanoic acid + L-Glutamate <=> L-Methionine + 2-Oxoglutarate (R07396, EC 2.6.1.57). Catalysed by aromatic-amino-acid transaminase: E7V67_018835.
- S-Adenosyl-L-homocysteine => S-Ribosyl-L-homocysteine. S-Adenosyl-L-homocysteine + H2O <=> S-Ribosyl-L-homocysteine + Adenine (R00194, EC 3.2.2.9). Catalysed by adenosylhomocysteine nucleosidase: E7V67_027275.
- L-Cystathionine <=> L-Cysteine. L-Cystathionine + H2O <=> L-Cysteine + Ammonia + 2-Oxobutanoate (R01001, EC 4.4.1.1). Catalysed by cystathionine gamma-lyase: E7V67_011655.
- Methanethiol => L-Methionine. O-Acetyl-L-homoserine + Methanethiol <=> L-Methionine + Acetate (R00651, EC 2.5.1.49). Catalysed by O-acetylhomoserine (thiol)-lyase: E7V67_019565.
- S-Adenosyl-L-methionine => N-Acyl-L-homoserine lactone + 5'-Methylthioadenosine. Acyl-[acyl-carrier protein] + S-Adenosyl-L-methionine <=> Acyl-carrier protein + 5'-Methylthioadenosine + N-Acyl-L-homoserine lactone (R08940, EC 2.3.1.184). Catalysed by acyl homoserine lactone synthase: E7V67_014185.
- L-Homoserine => O-Acetyl-L-homoserine. Acetyl-CoA + L-Homoserine <=> CoA + O-Acetyl-L-homoserine (R01776, EC 2.3.1.31). Catalysed by homoserine O-acetyltransferase/O-succinyltransferase: E7V67_003120; homoserine O-succinyltransferase/O-acetyltransferase: E7V67_021935.
- O-Acetyl-L-homoserine => L-Homocysteine. O-Acetyl-L-homoserine + Hydrogen sulfide <=> L-Homocysteine + Acetate (R01287, EC 2.5.1.49). Catalysed by O-acetylhomoserine (thiol)-lyase: E7V67_019565.
- O-Acetyl-L-homoserine => L-Homocysteine. O-Acetyl-L-homoserine + Thiosulfate + Thioredoxin + H+ <=> L-Homocysteine + Sulfite + Thioredoxin disulfide + Acetate (R02026). Catalysed by O-acetylhomoserine (thiol)-lyase: E7V67_019565.
- 2-Oxobutanoate <=> (S)-2-Aminobutanoate. (S)-2-Aminobutanoate + 2-Oxoglutarate <=> 2-Oxobutanoate + L-Glutamate (R10991, EC 2.6.1.42). Catalysed by branched-chain amino acid aminotransferase: E7V67_008020.
- (S)-2-Aminobutanoate => gamma-L-Glutamyl-L-2-aminobutyrate. ATP + L-Glutamate + (S)-2-Aminobutanoate <=> ADP + Orthophosphate + gamma-L-Glutamyl-L-2-aminobutyrate (R10993, EC 6.3.2.2). Catalysed by glutamate---cysteine ligase: gshA (E7V67_003095), gshA (E7V67_027835).
- gamma-L-Glutamyl-L-2-aminobutyrate => Ophthalmate. ATP + gamma-L-Glutamyl-L-2-aminobutyrate + Glycine <=> ADP + Orthophosphate + Ophthalmate (R10994, EC 6.3.2.3). Catalysed by glutathione synthase: gshB (E7V67_003100).
- L-Cysteine <=> Pyruvate. L-Cysteine + H2O <=> Hydrogen sulfide + Pyruvate + Ammonia (R00782, EC 4.4.1.1, 4.4.1.13). Catalysed by cystathionine gamma-lyase: E7V67_011655; cysteine-S-conjugate beta-lyase: E7V67_012095.
- Mercaptopyruvate => Pyruvate. Mercaptopyruvate + Thioredoxin <=> Hydrogen sulfide + Pyruvate + Thioredoxin disulfide (R03105, EC 2.8.1.2). Catalysed by thiosulfate/3-mercaptopyruvate sulfurtransferase: E7V67_003685.
- L-Cysteine <=> D-Cysteine (R00903, EC 5.1.1.10). Catalysed by amino-acid racemase: E7V67_007035, E7V67_020290.
- L-Cystine => Thiocysteine. L-Cystine + H2O <=> Pyruvate + Ammonia + Thiocysteine (R02408, EC 4.4.1.1, 4.4.1.13). Catalysed by cystathionine gamma-lyase: E7V67_011655; cysteine-S-conjugate beta-lyase: E7V67_012095.
- L-Serine => Dehydroalanine. L-Serine <=> Dehydroalanine + H2O (R00590, EC 4.3.1.17). Catalysed by L-serine dehydratase: E7V67_013770.
- O-Phospho-L-serine <=> 3-Phosphonooxypyruvate. O-Phospho-L-serine + 2-Oxoglutarate <=> 3-Phosphonooxypyruvate + L-Glutamate (R04173, EC 2.6.1.52). Catalysed by phosphoserine aminotransferase: serC (E7V67_006385).
- 3-Phosphonooxypyruvate <=> 3-Phospho-D-glycerate. 3-Phospho-D-glycerate + NAD+ <=> 3-Phosphonooxypyruvate + NADH + H+ (R01513, EC 1.1.1.95). Catalysed by D-3-phosphoglycerate dehydrogenase / 2-oxoglutarate reductase: E7V67_025980.
- O-Phospho-L-serine => L-Cysteine. O-Phospho-L-serine + Hydrogen sulfide <=> L-Cysteine + Orthophosphate (R07274, EC 2.5.1.47). Catalysed by cysteine synthase: cysK.
- O-Acetyl-L-serine => S-Sulfo-L-cysteine. O-Acetyl-L-serine + Thiosulfate <=> S-Sulfo-L-cysteine + Acetate (R03132, EC 2.5.1.144). Catalysed by S-sulfo-L-cysteine synthase (O-acetyl-L-serine-dependent): cysM (E7V67_006465).
- L-Methionine S-oxide => L-Methionine. L-Methionine + Thioredoxin disulfide + H2O <=> L-Methionine S-oxide + Thioredoxin (R02025, EC 1.8.4.14). Catalysed by L-methionine (R)-S-oxide reductase: E7V67_019780.
- (2R)-3-Sulfolactate <=> 3-Sulfopyruvate. (2R)-3-Sulfolactate + NAD+ <=> 3-Sulfopyruvate + NADH + H+ (R07136, EC 1.1.1.37). Catalysed by malate dehydrogenase: E7V67_019110.

Compounds on the reference map, across all species
S-Adenosyl-L-methionine; S-Adenosyl-L-homocysteine; Pyruvate; L-Alanine; L-Aspartate; Glutathione; Sulfate; L-Serine; L-Methionine; Sulfite; L-Cysteine; 2-Oxobutanoate; L-Homocysteine; 5'-Methylthioadenosine; 3-Phospho-D-glycerate; L-Homoserine; Hydrogen sulfide; Methanethiol; L-Aspartate 4-semialdehyde; L-Cystine; L-Cysteate; 3-Sulfino-L-alanine; D-Cysteine; Mercaptopyruvate; O-Acetyl-L-serine; O-Phospho-L-serine; O-Acetyl-L-homoserine; O-Phospho-L-homoserine; O-Succinyl-L-homoserine; S-Adenosylmethioninamine; 4-Methylthio-2-oxobutanoic acid; 1-Aminocyclopropane-1-carboxylate; L-Homocystine; Thiocysteine; Dehydroalanine; L-Cystathionine; (S)-2-Aminobutanoate; L-Methionine S-oxide; 4-Phospho-L-aspartate; 5-Methylthio-D-ribose; N-Formylmethionine; 3-Phosphonooxypyruvate; S-Inosyl-L-homocysteine; S-Ribosyl-L-homocysteine; S-Methyl-5-thio-D-ribose 1-phosphate; S-Methyl-5-thio-D-ribulose 1-phosphate; Nicotianamine; Aminoacyl-L-methionine; S-Glutathionyl-L-cysteine; 3-Sulfinylpyruvate; 3-Sulfopyruvate; 3-Mercaptolactate; S-Sulfo-L-cysteine; Ethylene; 3-(Methylthio)propanoate; Sulfur dioxide; 1-Deoxy-D-xylulose 5-phosphate; HSO3-; (S)-3-Sulfolactate; (2R)-3-Sulfolactate; 1,2-Dihydroxy-5-(methylthio)pent-1-en-3-one; 2,3-Diketo-5-methylthiopentyl-1-phosphate; 2-Hydroxy-3-keto-5-methylthiopentenyl-1-phosphate; N-Acyl-L-homoserine lactone; 5'-S-Methyl-5'-thioinosine; gamma-L-Glutamyl-L-2-aminobutyrate; Ophthalmate; S-Methyl-1-thio-D-xylulose 5-phosphate

Modules complete in this genome
- Cysteine biosynthesis, serine => cysteine (M00021)
- Methionine degradation (M00035)
- Cysteine biosynthesis, homocysteine + serine => cysteine (M00338)

Related pathways
- Glycolysis / Gluconeogenesis; Alanine, aspartate and glutamate metabolism; Glycine, serine and threonine metabolism; Valine, leucine and isoleucine biosynthesis; Taurine and hypotaurine metabolism; Glutathione metabolism; Pyruvate metabolism; Propanoate metabolism; Pantothenate and CoA biosynthesis; Terpenoid backbone biosynthesis; Sulfur metabolism
